MapMan bin: Redox homeostasis > glutathione-based redox regulation > glutathione degradation > oxoprolinase
Species: Erigeron canadensis
Database: MapMan bin assignment (PLAZA 5.0)
Identifier: 10.3.2.2
Parent bin: Redox homeostasis > glutathione-based redox regulation > glutathione degradation

Genes assigned to this bin (1):
- ECA233G4596
